Biotin biosynthesis in Litchfieldella anticariensis FP35 = DSM 16096

Class: Cofactor biosynthesis. Proteins placed by automatic annotation (unreviewed entries).

Sub-pathway: 7,8-diaminononanoate from 8-amino-7-oxononanoate (SAM route)
Step 1 of 1: adenosylmethionine--8-amino-7-oxononanoate transaminase (EC 2.6.1.62). Genes: bioA (L861_18120, S2KNG4)
  (8S)-8-amino-7-oxononanoate + S-adenosyl-L-methionine = S-adenosyl-4-methylsulfanyl-2-oxobutanoate + (7R,8S)-7,8-diammoniononanoate [RHEA:16861]

Sub-pathway: biotin from 7,8-diaminononanoate
Step 1 of 2: dethiobiotin synthase (EC 6.3.3.3). Genes: bioD (L861_18610, S2L6X1)
  (7R,8S)-7,8-diammoniononanoate + CO2 + ATP = (4R,5S)-dethiobiotin + ADP + phosphate + 3 H(+) [RHEA:15805]
Step 2 of 2: biotin synthase (EC 2.8.1.6). Genes: bioB (L861_18590, S2KNQ5)
  (4R,5S)-dethiobiotin + (sulfur carrier)-SH + 2 reduced [2Fe-2S]-[ferredoxin] + 2 S-adenosyl-L-methionine = (sulfur carrier)-H + biotin + 2 5'-deoxyadenosine + 2 L-methionine + 2 oxidized [2Fe-2S]-[ferredoxin] [RHEA:22060]

Not placed at a step:
Member: malonyl-[acyl-carrier protein] O-methyltransferase (EC 2.1.1.197). Genes: bioC (L861_18605, S2KSQ6)
  malonyl-[ACP] + S-adenosyl-L-methionine = malonyl-[ACP] methyl ester + S-adenosyl-L-homocysteine [RHEA:17105]
Member: 8-amino-7-oxononanoate synthase (EC 2.3.1.47). Genes: bioF (L861_18595, S2LFR0)
  6-carboxyhexanoyl-[ACP] + L-alanine + H(+) = (8S)-8-amino-7-oxononanoate + holo-[ACP] + CO2 [RHEA:42288]
